One subsystem of EMBL GEMs Longispora albida DSM 44784, a genome-scale metabolic model of Longispora albida DSM 44784: 3 reactions and 4 genes.
The model file names no subsystems; reactions are grouped by the subsystem or pathway that their identifiers have in BiGG, VMH, KEGG or MetaCyc, so a group may be only a fragment of its pathway.

- AMP + Inorganic triphosphate ⇌ ADP + Diphosphate in the cytosol. Adenylate kinase (Inorganic triphosphate) (EC 2.7.4.3), encoded by WP_026211716.1 or WP_083936924.1.
- ATP + Ammonium + UTP → ADP + CTP + 2 H+ + Phosphate in the cytosol. CTP synthase  NH3 (EC 6.3.4.2), encoded by WP_018353215.1.
- H+ + H2O + 5-Methylcytosine ⇌ Ammonium + Thymine in the cytosol. 5-Methylcytosine aminohydrolase (EC 3.5.4.1), encoded by WP_018347550.1.

Subsystem: Nucleotide Metabolism